Amino sugar and nucleotide sugar metabolism - Cedecea neteri SSMD04
KEGG pathway cnt00520
Organism: Cedecea neteri SSMD04 (Prokaryotes > Bacteria > Enterobacteria > Cedecea)
Projected from a reference pathway through KEGG orthologs, so not all of it need apply to this organism.
Class: Metabolism > Glycan biosynthesis and metabolism

UDP-MurNAc biosynthesis, Fru-6P => UDP-MurNAc (module M00995, complete in this genome)
(1) D-Fructose 6-phosphate => D-Glucosamine 6-phosphate. L-Glutamine + D-Fructose 6-phosphate <=> L-Glutamate + D-Glucosamine 6-phosphate (R00768, EC 2.6.1.16). Catalysed by glutamine---fructose-6-phosphate transaminase (isomerizing): JT31_12540.
(2) D-Glucosamine 6-phosphate <=> alpha-D-Glucosamine 1-phosphate. alpha-D-Glucosamine 1-phosphate <=> D-Glucosamine 6-phosphate (R02060, EC 5.4.2.10). Catalysed by phosphoglucosamine mutase: glmM (JT31_14870).
(3) alpha-D-Glucosamine 1-phosphate => N-Acetyl-alpha-D-glucosamine 1-phosphate. Acetyl-CoA + alpha-D-Glucosamine 1-phosphate <=> CoA + N-Acetyl-alpha-D-glucosamine 1-phosphate (R05332, EC 2.3.1.157). Catalysed by bifunctional UDP-N-acetylglucosamine pyrophosphorylase / glucosamine-1-phosphate N-acetyltransferase: glmU (JT31_12535).
(4) N-Acetyl-alpha-D-glucosamine 1-phosphate => UDP-N-acetyl-alpha-D-glucosamine. UTP + N-Acetyl-alpha-D-glucosamine 1-phosphate <=> Diphosphate + UDP-N-acetyl-alpha-D-glucosamine (R00416, EC 2.7.7.23). Catalysed by bifunctional UDP-N-acetylglucosamine pyrophosphorylase / glucosamine-1-phosphate N-acetyltransferase: glmU.
(5) UDP-N-acetyl-alpha-D-glucosamine => UDP-N-acetyl-3-(1-carboxyvinyl)-D-glucosamine. Phosphoenolpyruvate + UDP-N-acetyl-alpha-D-glucosamine <=> UDP-N-acetyl-3-(1-carboxyvinyl)-D-glucosamine + Orthophosphate (R00660, EC 2.5.1.7). Catalysed by UDP-N-acetylglucosamine 1-carboxyvinyltransferase: JT31_14795.
(6) UDP-N-acetyl-3-(1-carboxyvinyl)-D-glucosamine => UDP-N-acetylmuramate. UDP-N-acetylmuramate + NAD+ <=> UDP-N-acetyl-3-(1-carboxyvinyl)-D-glucosamine + NADH + H+ (R03191, EC 1.3.1.98). Catalysed by UDP-N-acetylmuramate dehydrogenase: murB (JT31_11370). Alternatively: UDP-N-acetylmuramate + NADP+ <=> UDP-N-acetyl-3-(1-carboxyvinyl)-D-glucosamine + NADPH + H+ (R03192, EC 1.3.1.98). Catalysed by UDP-N-acetylmuramate dehydrogenase: murB.

UDP-Glc biosynthesis, Glc => UDP-Glc (module M00549, complete in this genome)
(1) alpha-D-Glucose => alpha-D-Glucose 6-phosphate. ATP + alpha-D-Glucose <=> ADP + alpha-D-Glucose 6-phosphate (R01786, EC 2.7.1.2). Catalysed by glucokinase: glk (JT31_18760).
(2) alpha-D-Glucose 6-phosphate <=> D-Glucose 1-phosphate. D-Glucose 1-phosphate <=> alpha-D-Glucose 6-phosphate (R00959, EC 5.4.2.2). Catalysed by phosphoglucomutase: JT31_06330.
(3) D-Glucose 1-phosphate <=> UDP-glucose. UTP + D-Glucose 1-phosphate <=> Diphosphate + UDP-glucose (R00289, EC 2.7.7.9). Catalysed by UTP--glucose-1-phosphate uridylyltransferase: JT31_20445, JT31_22885.

GDP-Man biosynthesis, Fru-6P => GDP-Man (module M01000, complete in this genome)
(1) D-Fructose 6-phosphate <=> D-Mannose 6-phosphate. D-Mannose 6-phosphate <=> D-Fructose 6-phosphate (R00772, EC 5.3.1.8). Catalysed by mannose-6-phosphate isomerase: JT31_03005.
(2) D-Mannose 6-phosphate <=> D-Mannose 1-phosphate (R01818, EC 5.4.2.8). Catalysed by phosphomannomutase: JT31_20410.
(3) D-Mannose 1-phosphate <=> GDP-mannose. GTP + D-Mannose 1-phosphate <=> Diphosphate + GDP-mannose (R00885, EC 2.7.7.13). Catalysed by mannose-1-phosphate guanylyltransferase: cpsB (JT31_20405).

UDP-Gal biosynthesis, Gal => UDP-Gal (module M00554, complete in this genome)
(1) alpha-D-Galactose => alpha-D-Galactose 1-phosphate. ATP + alpha-D-Galactose <=> ADP + alpha-D-Galactose 1-phosphate (R01092, EC 2.7.1.6). Catalysed by galactokinase: JT31_06085.
(2) alpha-D-Galactose 1-phosphate <=> UDP-alpha-D-galactose. UDP-glucose + alpha-D-Galactose 1-phosphate <=> D-Glucose 1-phosphate + UDP-alpha-D-galactose (R00955, EC 2.7.7.12). Catalysed by UDPglucose--hexose-1-phosphate uridylyltransferase: JT31_06080.

Further reactions
  1,6-Anhydro-N-acetyl-beta-muramate => N-Acetylmuramic acid 6-phosphate. ATP + 1,6-Anhydro-N-acetyl-beta-muramate + H2O <=> ADP + N-Acetylmuramic acid 6-phosphate (R12755, EC 2.7.1.170). Catalysed by anhydro-N-acetylmuramic acid kinase: anmK (JT31_03150).
  UDP-glucose => UDP-glucuronate. UDP-glucose + H2O + 2 NAD+ <=> UDP-glucuronate + 2 NADH + 2 H+ (R00286, EC 1.1.1.22). Catalysed by UDPglucose 6-dehydrogenase: JT31_22890.
  N-Acetyl-D-glucosamine => N-Acetyl-D-glucosamine 6-phosphate. ATP + N-Acetyl-D-glucosamine <=> ADP + N-Acetyl-D-glucosamine 6-phosphate (R01201, EC 2.7.1.59). Catalysed by N-acetylglucosamine kinase: JT31_04140.
  UDP-glucose <=> UDP-alpha-D-galactose (R00291, EC 5.1.3.2). Catalysed by UDP-glucose 4-epimerase: JT31_06075.
  D-Glucosamine 6-phosphate => D-Fructose 6-phosphate. D-Glucosamine 6-phosphate + H2O <=> D-Fructose 6-phosphate + Ammonia (R00765, EC 3.5.99.6). Catalysed by glucosamine-6-phosphate deaminase: nagB (JT31_06380).
  UDP-N-acetyl-alpha-D-glucosamine <=> UDP-N-acetyl-D-mannosamine (R00420, EC 5.1.3.14). Catalysed by UDP-N-acetylglucosamine 2-epimerase (non-hydrolysing): JT31_11690.
  Chitin => N-Acetyl-D-glucosamine. Chitin + H2O <=> N-Acetyl-D-glucosamine + Chitin (R01206, EC 3.2.1.14). Catalysed by chitinase: JT31_03825.
  N-Acetyl-D-glucosamine 6-phosphate => D-Glucosamine 6-phosphate. N-Acetyl-D-glucosamine 6-phosphate + H2O <=> D-Glucosamine 6-phosphate + Acetate (R02059, EC 3.5.1.25). Catalysed by N-acetylglucosamine-6-phosphate deacetylase: nagA (JT31_06385).
  N-Acetyl-D-glucosamine => N-Acetyl-D-glucosamine 6-phosphate. Protein N(pi)-phospho-L-histidine + N-Acetyl-D-glucosamine <=> Protein histidine + N-Acetyl-D-glucosamine 6-phosphate (R05199, EC 2.7.1.193). Catalysed by sugar PTS system EIIA component: JT31_18620; N-acetylglucosamine PTS system EIICBA or EIICB component: JT31_06375.
  Chitosan => D-Glucosaminide. Chitosan + H2O <=> D-Glucosaminide + Chitosan (R02833, EC 3.2.1.132). Catalysed by chitosanase: JT31_00610.
  Chitin => Chitobiose. Chitin + H2O <=> Chitobiose + Chitin (R02334, EC 3.2.1.14). Catalysed by chitinase: JT31_03825.
  Chitobiose => N-Acetyl-D-glucosamine. Chitobiose + H2O <=> 2 N-Acetyl-D-glucosamine (R00022, EC 3.2.1.52). Catalysed by beta-N-acetylhexosaminidase: JT31_04240; hexosaminidase: JT31_15035.
  N-Acetylmuramic acid 6-phosphate <=> N-Acetyl-D-glucosamine 6-phosphate. (R)-Lactate + N-Acetyl-D-glucosamine 6-phosphate <=> N-Acetylmuramic acid 6-phosphate + H2O (R08555, EC 4.2.1.126). Catalysed by N-acetylmuramic acid 6-phosphate etherase: murQ (JT31_15370).
  N-Acetylmuramate => N-Acetylmuramic acid 6-phosphate. N-Acetylmuramate + Protein N(pi)-phospho-L-histidine <=> N-Acetylmuramic acid 6-phosphate + Protein histidine (R08559, EC 2.7.1.192). Catalysed by sugar PTS system EIIA component: JT31_18620; N-acetylmuramic acid PTS system EIICB component: murP (JT31_15375).
  alpha-D-Glucose 6-phosphate <=> beta-D-Fructose 6-phosphate (R02740, EC 5.3.1.9). Catalysed by glucose-6-phosphate isomerase: pgi (JT31_11115); glucose-6-phosphate isomerase, archaeal: JT31_09030, JT31_09035.
  alpha-D-Glucose 6-phosphate <=> D-Fructose 6-phosphate (R13199, EC 5.3.1.9). Catalysed by glucose-6-phosphate isomerase: pgi; glucose-6-phosphate isomerase, archaeal: JT31_09030, JT31_09035.
  D-Glucose 1-phosphate <=> ADP-glucose. ATP + D-Glucose 1-phosphate <=> Diphosphate + ADP-glucose (R00948, EC 2.7.7.27). Catalysed by glucose-1-phosphate adenylyltransferase: glgC (JT31_13785).
  D-Glucose 1-phosphate <=> CDP-glucose. CTP + D-Glucose 1-phosphate <=> Diphosphate + CDP-glucose (R00956, EC 2.7.7.33). Catalysed by glucose-1-phosphate cytidylyltransferase: JT31_20475.
  D-Glucose 1-phosphate => dTDP-glucose. dTTP + D-Glucose 1-phosphate <=> Diphosphate + dTDP-glucose (R02328, EC 2.7.7.24). Catalysed by glucose-1-phosphate thymidylyltransferase: JT31_20460.
  D-Mannose => D-Mannose 6-phosphate. Protein N(pi)-phospho-L-histidine + D-Mannose <=> Protein histidine + D-Mannose 6-phosphate (R02630, EC 2.7.1.191). Catalysed by mannose PTS system EIIA component: JT31_09010, JT31_19105; mannose PTS system EIIAB component: JT31_22120; mannose PTS system EIIC component: JT31_09020, JT31_19095, JT31_22115; mannose PTS system EIID component: JT31_19090, JT31_22110.
  D-Fructose => D-Fructose 6-phosphate. ATP + D-Fructose <=> ADP + D-Fructose 6-phosphate (R00760, EC 2.7.1.4). Catalysed by fructokinase: JT31_01010, JT31_07670.
  D-Glucose => alpha-D-Glucose 6-phosphate. Protein N(pi)-phospho-L-histidine + D-Glucose <=> Protein histidine + alpha-D-Glucose 6-phosphate (R02738, EC 2.7.1.199). Catalysed by sugar PTS system EIIA component: JT31_18620; glucose PTS system EIICB or EIICBA component: JT31_04265; maltose/glucose PTS system EIICB component: JT31_03025; glucose PTS system EIICBA or EIICB component: JT31_07025.
  N-Acetyl-D-galactosamine => N-Acetyl-D-galactosamine 6-phosphate. N-Acetyl-D-galactosamine + Protein N(pi)-phospho-L-histidine <=> N-Acetyl-D-galactosamine 6-phosphate + Protein histidine (R08366, EC 2.7.1.-). Catalysed by N-acetylgalactosamine PTS system EIIA component: JT31_10245; N-acetylgalactosamine PTS system EIIB component: JT31_10230; N-acetylgalactosamine PTS system EIIC component: JT31_10235; N-acetylgalactosamine PTS system EIID component: JT31_10240.
  D-Galactosamine => D-Galactosamine 6-phosphate. D-Galactosamine + Protein N(pi)-phospho-L-histidine <=> D-Galactosamine 6-phosphate + Protein histidine (R08367, EC 2.7.1.-). Catalysed by N-acetylgalactosamine PTS system EIIA component: JT31_10245.

Modules complete in this genome
  UDP-Glc biosynthesis, Glc => UDP-Glc (M00549)
  UDP-Gal biosynthesis, Gal => UDP-Gal (M00554)
  UDP-GlcNAc biosynthesis, prokaryotes, Fru-6P => UDP-GlcNAc (M00909)
  UDP-MurNAc biosynthesis, Fru-6P => UDP-MurNAc (M00995)
  GDP-Man biosynthesis, Fru-6P => GDP-Man (M01000)
